# Folate transport and metabolism - Thermus scotoductus
KEGG pathway tsc04981
Organism: Thermus scotoductus (Prokaryotes > Bacteria > Deinococcota > Thermus)
Projected from a reference pathway through KEGG orthologs, so not all of it need apply to this organism.
Class: Organismal Systems > Digestive system

## Genes
  TSC_c00760: 5-formyltetrahydrofolate cyclo-ligase [K01934; EC 6.3.3.2]
  TSC_c21450: 5-formyltetrahydrofolate cyclo-ligase [K01934; EC 6.3.3.2]
  glyA (TSC_c21860): serine hydroxymethyltransferase [K00600; EC 2.1.2.1]
  metH (TSC_c14020): methionine synthase [K00548; EC 2.1.1.13]
